A KEGG organism pathway
Organism: Microbulbifer spongiae (Prokaryotes > Bacteria > other Gammaproteobacteria > Microbulbifer)
Genes are placed on KEGG's reference pathway by orthology. The organism may not use every step.
Only part of this genome's gene assignments is listed here.

## Reactions
- L-Methionine => S-Adenosyl-L-methionine. Orthophosphate + Diphosphate + S-Adenosyl-L-methionine <=> ATP + L-Methionine + H2O (R00177, EC 2.5.1.6). Catalysed by S-adenosylmethionine synthetase: metK (M8T91_17635).
- 3-Dehydroshikimate => 3,5-Dehydroshikimate. 3-Dehydroshikimate + NADP+ <=> 3,5-Dehydroshikimate + NADPH + H+ (R12885, EC 1.1.1.25). Catalysed by shikimate dehydrogenase: aroE (M8T91_00190).

This pathway is Biosynthesis of various plant secondary metabolites - Microbulbifer spongiae.
KEGG pathway mspn00999
Class: Metabolism > Biosynthesis of other secondary metabolites
